# Coenzyme metabolism > tetrapyrrol biosynthesis > siroheme biosynthesis

Organism: Davidia involucrata
Source: MapMan bin assignment (PLAZA 5.0)

Coenzyme metabolism > tetrapyrrol biosynthesis > siroheme biosynthesis > uroporphyrinogen III methyltransferase (2):
Dinv43914, Dinv43913

Coenzyme metabolism > tetrapyrrol biosynthesis > siroheme biosynthesis > sirohydrochlorin ferrochelatase (3):
Dinv33459, Dinv35097, Dinv33456

Identifier: 7.12.3
Parent bin: Coenzyme metabolism > tetrapyrrol biosynthesis
Child terms with annotated genes: Coenzyme metabolism > tetrapyrrol biosynthesis > siroheme biosynthesis > uroporphyrinogen III methyltransferase (2); Coenzyme metabolism > tetrapyrrol biosynthesis > siroheme biosynthesis > sirohydrochlorin ferrochelatase (3)
